Folate biosynthesis in Paenibacillus polymyxa SC2

Genome GCF_000164985.3 (Bacilli); 8 of 9 orthologous groups present.

- FolE, GTP cyclohydrolase I (COG0302; EC 3.5.4.16): PPSC2_RS32680 (WP_013369415.1, 197 aa)
  GTP + H2O = 7,8-dihydroneopterin 3'-triphosphate + formate + H(+)
- NIF3, GTP cyclohydrolase II (COG0327; EC 3.5.4.16): PPSC2_RS32080 (WP_013369282.1, 264 aa), PPSC2_RS45510 (WP_013372129.1, 371 aa)
  GTP + H2O = 7,8-dihydroneopterin 3'-triphosphate + formate + H(+)
- PhoA, Alkaline phosphatase (COG1785; EC 3.1.3.1): PPSC2_RS35495 (WP_013370018.1, 436 aa), PPSC2_RS42995 (WP_013371610.1, 538 aa)
  a phosphate monoester + H2O = an alcohol + phosphate
- FolB, Dihydroneopterin aldolase (COG1539; EC 4.1.2.25): PPSC2_RS29070 (WP_013368705.1, 120 aa)
  7,8-dihydroneopterin = 6-hydroxymethyl-7,8-dihydropterin + glycolaldehyde
- FolK, 7,8-dihydro-6-hydroxymethylpterin-pyrophosphokinase (COG0801; EC 2.7.6.3): PPSC2_RS29075 (WP_013368706.1, 182 aa)
  6-hydroxymethyl-7,8-dihydropterin + ATP = (7,8-dihydropterin-6-yl)methyl diphosphate + AMP + H(+)
- FolP, Dihydropteroate synthase (COG0294; EC 2.5.1.15): PPSC2_RS29065 (WP_013368704.1, 288 aa)
  (7,8-dihydropterin-6-yl)methyl diphosphate + 4-aminobenzoate = 7,8-dihydropteroate + diphosphate
- FolC, Folylpolyglutamate synthase/Dihydrofolate synthase (COG0285; EC 6.3.2.12;EC 6.3.2.17): PPSC2_RS48145 (WP_013372678.1, 458 aa), PPSC2_RS56655 (WP_013385839.1, 458 aa)
  7,8-dihydropteroate + L-glutamate + ATP = 7,8-dihydrofolate + ADP + phosphate + H(+); (6S)-5,6,7,8-tetrahydrofolyl-(gamma-L-Glu)(n) + L-glutamate + ATP = (6S)-5,6,7,8-tetrahydrofolyl-(gamma-L-Glu)(n+1) + ADP + phosphate + H(+)
- FolA, Dihydrofolate reductase (COG0262; EC 1.5.1.3): PPSC2_RS31660 (WP_013369188.1, 179 aa), PPSC2_RS42240 (WP_013371452.1, 162 aa)
  (6S)-5,6,7,8-tetrahydrofolate + NADP(+) = 7,8-dihydrofolate + NADPH + H(+)
Not found in this genome: FolE2 (COG1469)
